Organism: Rhodothermus marinus DSM 4252. Proteins placed by automatic annotation (unreviewed entries).

Member. Genes: Rmar_2593 (D0MFX7)
  C-terminal L-cysteinyl-[HypE protein] + carbamoyl phosphate + ATP + H2O = C-terminal S-carboxamide-L-cysteinyl-[HypE protein] + AMP + phosphate + diphosphate + H(+) [RHEA:55636]

Pathway: [NiFe] hydrogenase maturation (protein modification) in Rhodothermus marinus DSM 4252.
